A KEGG organism pathway
Organism: Rhodococcus aetherivorans (Prokaryotes > Bacteria > Actinomycetota > Rhodococcus)
The steps and any description are KEGG's general ones. This genome's genes are matched to them by orthology.

Reaction sequence 1
1) Pimeloyl-[acyl-carrier protein] => 8-Amino-7-oxononanoate. Pimeloyl-[acyl-carrier protein] + L-Alanine <=> 8-Amino-7-oxononanoate + Acyl-carrier protein + CO2 (R10124, EC 2.3.1.47). Catalysed by 8-amino-7-oxononanoate synthase: AAT18_15110.
2) New starting compound: Pimeloyl-CoA => 8-Amino-7-oxononanoate. Pimeloyl-CoA + L-Alanine <=> 8-Amino-7-oxononanoate + CoA + CO2 (R03210, EC 2.3.1.47). Catalysed by 8-amino-7-oxononanoate synthase: AAT18_15110.
3) 8-Amino-7-oxononanoate => 7,8-Diaminononanoate. S-Adenosyl-L-methionine + 8-Amino-7-oxononanoate <=> S-Adenosyl-4-methylthio-2-oxobutanoate + 7,8-Diaminononanoate (R03231, EC 2.6.1.62). Catalysed by adenosylmethionine---8-amino-7-oxononanoate aminotransferase: AAT18_15115.
4) 7,8-Diaminononanoate => Dethiobiotin. ATP + 7,8-Diaminononanoate + CO2 <=> ADP + Orthophosphate + Dethiobiotin (R03182, EC 6.3.3.3). Catalysed by dethiobiotin synthetase: AAT18_15105.
5) Dethiobiotin => Biotin. Dethiobiotin + Sulfur donor + 2 S-Adenosyl-L-methionine + 2 e- + 2 H+ <=> Biotin + 2 L-Methionine + 2 5'-Deoxyadenosine (R01078, EC 2.8.1.6). Catalysed by biotin synthase: AAT18_15055.

Further reactions
* 3-Ketoglutaryl-[acp] methyl ester => 3-Hydroxyglutaryl-[acp] methyl ester. 3-Ketoglutaryl-[acp] methyl ester + NADPH + H+ <=> 3-Hydroxyglutaryl-[acp] methyl ester + NADP+ (R10116, EC 1.1.1.100). Catalysed by 3-oxoacyl-[acyl-carrier protein] reductase: AAT18_00480, AAT18_02095, AAT18_02165, AAT18_02210, AAT18_05495, AAT18_09120, fabG (AAT18_22425), AAT18_23110, AAT18_23990, AAT18_24060, AAT18_25190.
* 3-Ketopimeloyl-[acp] methyl ester => 3-Hydroxypimeloyl-[acp] methyl ester. 3-Ketopimeloyl-[acp] methyl ester + NADPH + H+ <=> 3-Hydroxypimeloyl-[acp] methyl ester + NADP+ (R10120, EC 1.1.1.100). Catalysed by 3-oxoacyl-[acyl-carrier protein] reductase: AAT18_00480, AAT18_02095, AAT18_02165, AAT18_02210, AAT18_05495, AAT18_09120, fabG, AAT18_23110, AAT18_23990, AAT18_24060, AAT18_25190.
* 8-Amino-7-(carboxyamino)nonanoate => Dethiobiotin. 8-Amino-7-(carboxyamino)nonanoate + ATP <=> Dethiobiotin + ADP + Orthophosphate (R12934, EC 6.3.3.3). Catalysed by dethiobiotin synthetase: AAT18_15105.
* Biotin => Biotinyl-5'-AMP. ATP + Biotin <=> Diphosphate + Biotinyl-5'-AMP (R01074, EC 6.3.4.15). Catalysed by BirA family transcriptional regulator, biotin operon repressor / biotin---[acetyl-CoA-carboxylase] ligase: AAT18_17330.
* Biotinyl-5'-AMP => Holo-[carboxylase]. Biotinyl-5'-AMP + Apo-[carboxylase] <=> AMP + Holo-[carboxylase] (R05145, EC 6.3.4.15). Catalysed by BirA family transcriptional regulator, biotin operon repressor / biotin---[acetyl-CoA-carboxylase] ligase: AAT18_17330.
* Biotin sulfoxide => Biotin. Biotin sulfoxide + NADPH + H+ <=> Biotin + NADP+ + H2O (R10127, EC 1.-.-.-). Catalysed by biotin/methionine sulfoxide reductase: AAT18_12350.

This pathway is Biotin metabolism - Rhodococcus aetherivorans.
KEGG pathway rav00780
Class: Metabolism > Metabolism of cofactors and vitamins

Modules complete in this genome
* Biotin biosynthesis, pimeloyl-ACP/CoA => biotin (M00123)
